# Cytoskeleton organisation > microtubular network > microtubule Tubulin heterodimer formation > Augmin gamma-Tubulin Ring Complex recruiting complex > accessory component GIP1

Organism: Oryza brachyantha
Source: MapMan bin assignment (PLAZA 5.0)

Genes assigned to this bin (1):
- OB03G46340

Identifier: 20.1.2.2.10
Parent bin: Cytoskeleton organisation > microtubular network > microtubule Tubulin heterodimer formation > Augmin gamma-Tubulin Ring Complex recruiting complex
